A KEGG organism pathway
Organism: Polistes canadensis (Eukaryotes > Animals > Insects > Hymenoptera)
Derived from the reference map by orthology, which does not show that the pathway is active here.

Reactions:
4,4-Dimethyl-5alpha-cholesta-8,14,24-trien-3beta-ol => 14-Demethyllanosterol. 14-Demethyllanosterol + NADP+ <=> 4,4-Dimethyl-5alpha-cholesta-8,14,24-trien-3beta-ol + NADPH + H+ (R05639, EC 1.3.1.70). Catalysed by Delta14-sterol reductase (lamin-B receptor): LBR (106793381).
Cholesterol <=> Cholesterol ester. Acyl-CoA + Cholesterol <=> CoA + Cholesterol ester (R01461, EC 2.3.1.26). Catalysed by sterol O-acyltransferase: 106787777.

Name of this pathway: Steroid biosynthesis - Polistes canadensis
KEGG pathway pcf00100
Class: Metabolism > Lipid metabolism
